One subsystem of Oribacterium_sp._NK2B42_[OrispNK2B42_FD]-draft (thh32/MiMiC2), a genome-scale metabolic model of Oribacterium sp. NK2B42: 9 reactions and 1 gene.

reaction | equation | compartment | EC | gene rule | PMID
Tyramine:oxygen oxidoreductase(deaminating)(flavin-containing) | H2O + O2 + Tyramine → NH3 + H2O2 + 4-Hydroxyphenylacetaldehyde | cytosol | 1.4.3.21 | scaffold00013_39712_38537 | -
Aminoacetone:oxygen oxidoreductase(deaminating)(flavin-containing) | H2O + O2 + Aminoacetone → NH3 + H2O2 + 2-Oxopropanal | cytosol | 1.4.3.21 | scaffold00013_39712_38537 | -
Phenethylamine:oxygen oxidoreductase (deaminating) | H2O + O2 + Phenethylamine → NH3 + H2O2 + alpha-Tolualdehyde | cytosol | 1.4.3.21 | scaffold00013_39712_38537 | -
primary-amine oxidase | H2O + O2 + 1,3-Propanediamine → NH3 + H2O2 + 3-Aminopropanal | cytosol | 1.4.3.21 | scaffold00013_39712_38537 | -
primary-amine oxidase | O2 + N-Methylputrescine → NH3 + H2O2 + 1-Methylpyrrolinium | cytosol | 1.4.3.21 | scaffold00013_39712_38537 | -
4-(2-Aminoethyl)-1,2-benzenediol:oxygen oxidoreductase(deaminating)(flavin-containing) | H2O + O2 + Dopamine → NH3 + H2O2 + Protocatechuatealdehyde | cytosol | 1.4.3.21 | scaffold00013_39712_38537 | -
rxn03639 | H2O + O2 + N-Methylputrescine → NH3 + H2O2 + 4-Methylaminobutanal | cytosol | 1.4.3.21 | scaffold00013_39712_38537 | -
methylamine:oxygen oxidoreductase (deaminating) (copper-containing) | H2O + O2 + Methanamine → NH3 + H2O2 + Formaldehyde | cytosol | 1.4.3.21 | scaffold00013_39712_38537 | -
primary-amine oxidase | H2O + O2 + Cadaverine → NH3 + H2O2 + 5-Aminopentanal | cytosol | 1.4.3.21 | scaffold00013_39712_38537 | -

Subsystem: L-threonine degradation III (to methylglyoxal)